Organism: Callithrix jacchus

Receptors in cell-cell communication lists:
1. CALCR: listed by ConnectomeDB2025; inferred from the human pair; PMID 12565884
2. CALCRL: listed by ConnectomeDB2025; inferred from the human pair; PMID 7592696, 9620797
3. MRGPRX2: listed by ConnectomeDB2025; inferred from the human pair; PMID 15823563, 16111673
4. RAMP1: listed by ConnectomeDB2025; inferred from the human pair; PMID 30139742
5. RAMP2: listed by ConnectomeDB2025; inferred from the human pair; PMID 10342881, 12565884, 15692146, 30139742, 9620797
6. RAMP3: listed by ConnectomeDB2025; inferred from the human pair; PMID 12565884, 14712479, 15692146, 27013657, 30139742

Ligand: ADM